Ubiquinone and other terpenoid-quinone biosynthesis - Microbacterium terricola
KEGG pathway mtec00130
Organism: Microbacterium terricola (Prokaryotes > Bacteria > Actinomycetota > Microbacterium)
Genes are placed on KEGG's reference pathway by orthology. The organism may not use every step.
Only part of this genome's gene assignments is listed here.
Class: Metabolism > Metabolism of cofactors and vitamins

Menaquinone biosynthesis, chorismate (+ polyprenyl-PP) => menaquinol (module M00116, partly present):
1. Chorismate <=> Isochorismate. Reaction R01717.
2. Isochorismate => 2-Succinyl-5-enolpyruvyl-6-hydroxy-3-cyclohexene-1-carboxylate. Reaction R08165.
3. 2-Succinyl-5-enolpyruvyl-6-hydroxy-3-cyclohexene-1-carboxylate => (1R,6R)-6-Hydroxy-2-succinylcyclohexa-2,4-diene-1-carboxylate. Reaction R08166.
4. (1R,6R)-6-Hydroxy-2-succinylcyclohexa-2,4-diene-1-carboxylate => 2-Succinylbenzoate. 2-Succinylbenzoate + H2O <=> (1R,6R)-6-Hydroxy-2-succinylcyclohexa-2,4-diene-1-carboxylate (R04031, EC 4.2.1.113). Catalysed by o-succinylbenzoate synthase: menC (OAU46_00460), OAU46_02775.
5. 2-Succinylbenzoate => 2-Succinylbenzoyl-CoA. ATP + 2-Succinylbenzoate + CoA <=> AMP + Diphosphate + 2-Succinylbenzoyl-CoA (R04030, EC 6.2.1.26). Catalysed by o-succinylbenzoate---CoA ligase: OAU46_02830.
6. 2-Succinylbenzoyl-CoA <=> 1,4-Dihydroxy-2-naphthoyl-CoA. 2-Succinylbenzoyl-CoA <=> 1,4-Dihydroxy-2-naphthoyl-CoA + H2O (R07263, EC 4.1.3.36). Catalysed by naphthoate synthase: OAU46_02825.
7. 1,4-Dihydroxy-2-naphthoyl-CoA => 1,4-Dihydroxy-2-naphthoate. Reaction R07262.
8. 1,4-Dihydroxy-2-naphthoate + all-trans-Polyprenyl diphosphate => Demethylmenaquinol. all-trans-Polyprenyl diphosphate + 1,4-Dihydroxy-2-naphthoate <=> Demethylmenaquinol + Diphosphate + CO2 (R10757, EC 2.5.1.74). Catalysed by 1,4-dihydroxy-2-naphthoate polyprenyltransferase: OAU46_02840.
9. Demethylmenaquinol => Menaquinol. Demethylmenaquinol + S-Adenosyl-L-methionine <=> Menaquinol + S-Adenosyl-L-homocysteine (R09736, EC 2.1.1.163). Catalysed by demethylmenaquinone methyltransferase / 2-methoxy-6-polyprenyl-1,4-benzoquinol methylase: OAU46_02900.

Further reactions:
2-Methoxy-6-all-trans-polyprenyl-1,4-benzoquinol => 5-Methoxy-2-methyl-3-(all-trans-polyprenyl)benzene-1,4-diol. S-Adenosyl-L-methionine + 2-Methoxy-6-all-trans-polyprenyl-1,4-benzoquinol <=> S-Adenosyl-L-homocysteine + 5-Methoxy-2-methyl-3-(all-trans-polyprenyl)benzene-1,4-diol (R09737, EC 2.1.1.201). Catalysed by demethylmenaquinone methyltransferase / 2-methoxy-6-polyprenyl-1,4-benzoquinol methylase: OAU46_02900.
2-Polyprenyl-6-methoxy-1,4-benzoquinone + S-Adenosyl-L-methionine <=> 2-Polyprenyl-3-methyl-6-methoxy-1,4-benzoquinone + S-Adenosyl-L-homocysteine (R08774). Catalysed by demethylmenaquinone methyltransferase / 2-methoxy-6-polyprenyl-1,4-benzoquinol methylase: OAU46_02900.
